A KEGG organism pathway
Organism: Endozoicomonas euniceicola (Prokaryotes > Bacteria > other Gammaproteobacteria > Endozoicomonas)
Derived from the reference map by orthology, which does not show that the pathway is active here.

[Genes]
* nth (NX720_17120): endonuclease III [K10773; EC 3.2.2.-, 4.2.99.18]
* ung (NX720_00745): uracil-DNA glycosylase [K03648; EC 3.2.2.27]
* mutY (NX720_11160): A/G-specific adenine glycosylase [K03575; EC 3.2.2.31]
* mutM (NX720_12985): bifunctional DNA-formamidopyrimidine glycosylase/DNA-(apurinic or apyrimidinic site) lyase [K10563; EC 3.2.2.23, 4.2.99.18]
* NX720_04705: DNA-3-methyladenine glycosylase I [K01246; EC 3.2.2.20]
* NX720_10235: exodeoxyribonuclease III [K01142; EC 3.1.11.2]
* xthA (NX720_23955): exodeoxyribonuclease III [K01142; EC 3.1.11.2]
* nfo (NX720_09305): deoxyribonuclease IV [K01151; EC 3.1.21.2]
* polA (NX720_10525): DNA polymerase I [K02335; EC 2.7.7.7]
* recJ (NX720_22440): single-stranded-DNA-specific exonuclease RecJ [K07462; EC 3.1.-.-]
* ligA (NX720_19660): NAD-dependent DNA ligase LigA [K01972; EC 6.5.1.2]

Name of this pathway: Base excision repair - Endozoicomonas euniceicola
KEGG pathway eei03410
Class: Genetic Information Processing > Replication and repair
